Clusters of the STRING functional association network
Organism: Auxenochlorella protothecoides

Complex I biogenesis: psaC, Nad2, nad3, F751_2994, F751_6426, F751_0814, F751_1077, F751_1133, F751_6773, F751_6863, F751_2330, F751_3014, F751_0492, F751_2514, F751_1463, F751_3651, F751_2100, F751_2194, F751_4487, F751_6355
Complex I biogenesis: F751_2994, F751_0814, F751_6773, F751_6863, F751_2330, F751_3014, F751_2514, F751_3651, F751_2100, F751_2194, F751_4487, F751_6355
Complex I biogenesis: F751_6863, F751_2330, F751_3014, F751_2514, F751_3651, F751_2100
NADH dehydrogenase (ubiquinone) activity: psaC, Nad2, nad3, F751_6426, F751_1133, F751_0492, F751_1463
Cytochrome complex: F751_0147, F751_2979, F751_0407, F751_3338, F751_3438, F751_1462, F751_6233, F751_6260, F751_1241, F751_1545, F751_0787
Respiratory chain complex III: F751_2979, F751_1462, F751_6233, F751_1241, F751_1545
Mixed, incl. Gamma carbonic anhydrase-like, and TIM22 mitochondrial import inner membrane insertion complex: F751_2841, F751_3731, F751_4688, F751_6560, F751_1641
Mixed, incl. Aurora kinase-like, and YEATS family: F751_4258, F751_4259, F751_0457, F751_2931, F751_6434, F751_0435, F751_5006, F751_3629, F751_4056, F751_4113
Mitochondrial respiratory chain complex I assembly: F751_6439, F751_1725, F751_3988, F751_6660, F751_6969
Mixed, incl. YEATS family, and Polo-like kinase mediated events: F751_0457, F751_2931, F751_6434, F751_0435, F751_3629
Mixed, incl. Cytoprotection by HMOX1, and Protein-heme linkage: F751_5565, F751_3471, F751_1016, F751_0948, F751_5808, F751_6871, F751_1376, F751_2256, F751_3730, F751_2522, F751_1499, F751_1657
Mixed, incl. Regulation of proton transport, and UbiA prenyltransferase conserved site: F751_3471, F751_0948, F751_5808, F751_1376, F751_3730
Heme oxidation, and Protein-heme linkage: F751_5565, F751_1016, F751_2256, F751_2522, F751_1499
Mitochondrial calcium ion transport, and Protein targeting to mitochondrion: F751_0472, F751_6716, F751_2990, F751_5529, F751_3347, F751_3406, F751_3441, F751_0993, F751_4414, F751_2907, F751_3885, F751_5815, F751_6778, F751_6822, F751_6930, F751_5116, F751_3037, F751_1729, F751_1793, F751_6132, F751_2556, F751_1514, F751_6240, F751_4738, F751_2102, F751_2116, F751_2168, F751_2169, F751_6668, F751_0694, F751_0697, F751_4920, F751_2051, F751_5867, F751_4431, F751_2779, F751_5427, F751_5246, F751_3833, F751_3855, F751_5287, F751_5306, F751_5353, F751_0270, F751_3576, F751_4353, PFP-BETA
Protein targeting to mitochondrion, and CTD phosphatase Fcp1: F751_0472, F751_3441, F751_6778, F751_6930, F751_5116, F751_6132, F751_1514, F751_4738, F751_2102, F751_2116, F751_6668, F751_2051, F751_2779, F751_5427, F751_5246, F751_3833, F751_3855, F751_5287, F751_5353, F751_0270, F751_4353
TIM23 mitochondrial import inner membrane translocase complex, and Tim10-like: F751_6778, F751_5116, F751_6132, F751_1514, F751_2051, F751_2779, F751_5427, F751_5246, F751_3833, F751_3855, F751_4353
TIM23 mitochondrial import inner membrane translocase complex: F751_5116, F751_2779, F751_5427, F751_5246, F751_3855, F751_4353
Tim10-like: F751_6778, F751_6132, F751_1514, F751_2051, F751_3833
Mixed, incl. Outer mitochondrial membrane protein complex, and Dynamin family: F751_0472, F751_3441, F751_6930, F751_2102, F751_6668, F751_5287, F751_0270
Mitochondrial calcium ion transport: F751_6716, F751_5529, F751_3347, F751_4414, F751_3885, F751_6822, F751_3037, F751_1793, F751_6240, F751_2168, F751_2169, F751_0694, F751_0697, F751_4920, F751_5867, F751_4431, F751_5306, F751_3576, PFP-BETA
Mitochondrial calcium ion transport: F751_3347, F751_3885, F751_6822, F751_3037, F751_6240, F751_0697, F751_5867, F751_4431, F751_3576, PFP-BETA
Band 7 domain, and Peptidase M41: F751_3885, F751_3037, F751_6240, F751_5867, PFP-BETA
Uniplex complex, and Intralumenal vesicle formation: F751_5529, F751_2168, F751_2169, F751_0694, F751_5306
Mixed, incl. Iron-sulfur cluster assembly, and Prosthetic group metabolic process: F751_0188, F751_4227, F751_6736, F751_2930, F751_0426, F751_0826, F751_0829, F751_3472, F751_1082, F751_5995, F751_2918, F751_0955, NBP35, F751_4011, F751_4018, F751_5009, F751_5017, F751_3105, F751_2369, F751_1790, F751_6091, F751_2436, F751_2461, F751_4179, F751_6216, F751_4822, F751_2225, F751_4936, F751_4986, F751_2248, F751_2251, F751_4485, F751_4577, F751_4578, F751_2728, F751_2770, F751_2795, MOCS3, F751_5183, LIP1P, F751_5240, F751_5255, F751_6936, F751_1553, F751_5312, F751_0306, F751_6388, F751_4104, F751_5508, F751_1598, F751_1661, F751_1670
Iron-sulfur cluster assembly, and Protein lipoylation: F751_0188, F751_4227, F751_6736, F751_0426, F751_0826, F751_1082, F751_5995, F751_2918, F751_0955, NBP35, F751_4018, F751_5009, F751_5017, F751_3105, F751_1790, F751_2436, F751_2461, F751_4179, F751_6216, F751_4936, F751_4986, F751_4485, F751_4577, F751_4578, F751_2728, F751_2795, F751_5183, LIP1P, F751_5240, F751_5255, F751_6936, F751_1553, F751_0306, F751_6388, F751_4104, F751_1598, F751_1661, F751_1670
Iron-sulfur cluster assembly, and BolA protein: F751_0188, F751_4227, F751_6736, F751_0426, F751_0826, F751_1082, F751_5995, NBP35, F751_4018, F751_5009, F751_3105, F751_1790, F751_2436, F751_4179, F751_6216, F751_4936, F751_4986, F751_4485, F751_4577, F751_4578, F751_2728, F751_2795, F751_5183, F751_5240, F751_5255, F751_6936, F751_1553, F751_0306, F751_6388, F751_4104, F751_1598, F751_1661, F751_1670
Mitochondrial iron-sulfur cluster biogenesis, and BolA protein: F751_0188, F751_6736, F751_0426, F751_0826, F751_5995, F751_4018, F751_5009, F751_3105, F751_1790, F751_2436, F751_4179, F751_6216, F751_4936, F751_4485, F751_2728, F751_5183, F751_5240, F751_5255, F751_6936, F751_1553, F751_6388, F751_4104, F751_1598
Mitochondrial iron-sulfur cluster biogenesis, and Fe-S cluster assembly domain superfamily: F751_6736, F751_0426, F751_0826, F751_5995, F751_4018, F751_5009, F751_3105, F751_1790, F751_2436, F751_4936, F751_4485, F751_2728, F751_5255, F751_6936, F751_1553, F751_1598
Mitochondrial iron-sulfur cluster biogenesis, and NifU-like domain: F751_0826, F751_5995, F751_5009, F751_1790, F751_2436, F751_4936, F751_4485, F751_2728, F751_5255, F751_6936, F751_1598
Mitochondrial iron-sulfur cluster biogenesis: F751_0826, F751_5009, F751_1790, F751_4485, F751_6936, F751_1598
BolA protein, and Glutaredoxin, PICOT-like: F751_0188, F751_4179, F751_5240, F751_6388, F751_4104
Mixed, incl. CIA complex, and MIP18 family-like: F751_1082, F751_4986, F751_2795, F751_0306, F751_1661, F751_1670
Lipoic acid metabolism: F751_2918, F751_0955, F751_5017, F751_2461, LIP1P
Prosthetic group metabolic process, and Nitrate import: F751_2930, F751_3472, F751_2369, F751_6091, F751_4822, F751_2225, F751_2248, F751_2251, F751_2770, MOCS3
Prosthetic group metabolic process: F751_2930, F751_4822, F751_2225, F751_2251, F751_2770
Mixed, incl. Exopeptidase activity, and Peptidase S9, prolyl oligopeptidase, catalytic domain: F751_0160, F751_4264, F751_6412, F751_0330, F751_3308, F751_1017, F751_3897, F751_3907, F751_3909, F751_6911, F751_3165, F751_3802, F751_1866, F751_1910, F751_3928, F751_0606, F751_1467, F751_6247, F751_2111, F751_2228, F751_0757, F751_4439, F751_1239, F751_2763, F751_3867, F751_0274, F751_0307, F751_0318, F751_6327, F751_4105
Exopeptidase activity, and Peptidase S9, prolyl oligopeptidase, catalytic domain: F751_4264, F751_6412, F751_0330, F751_3308, F751_1017, F751_3907, F751_3165, F751_1866, F751_1910, F751_3928, F751_0606, F751_2111, F751_0757, F751_4439, F751_3867, F751_0274, F751_0307, F751_0318, F751_6327, F751_4105
Metalloexopeptidase activity, and Peptidase M16, N-terminal: F751_6412, F751_0330, F751_3308, F751_1017, F751_3907, F751_3165, F751_1866, F751_1910, F751_0606, F751_2111, F751_4439, F751_0274, F751_0307, F751_6327, F751_4105
Mixed, incl. Dipeptidase activity, and Peptidase family M1 domain: F751_0330, F751_3165, F751_1866, F751_1910, F751_0606, F751_0307, F751_6327, F751_4105
Neurolysin/Thimet oligopeptidase, domain 2, and Peptidase M16, N-terminal: F751_6412, F751_1017, F751_3907, F751_2111, F751_4439, F751_0274
